Vesicle trafficking > post-Golgi trafficking > vesicle tethering > RAB-GTPase activities
Sorghum bicolor, MapMan bin assignment (PLAZA 5.0)

Identifier: 22.3.4.1
Parent bin: Vesicle trafficking > post-Golgi trafficking > vesicle tethering
Child terms with annotated genes: Vesicle trafficking > post-Golgi trafficking > vesicle tethering > RAB-GTPase activities > A-class RAB GTPase (17); Vesicle trafficking > post-Golgi trafficking > vesicle tethering > RAB-GTPase activities > B-class RAB GTPase (2); Vesicle trafficking > post-Golgi trafficking > vesicle tethering > RAB-GTPase activities > C-class RAB GTPase (3); Vesicle trafficking > post-Golgi trafficking > vesicle tethering > RAB-GTPase activities > D-class RAB GTPase (4); Vesicle trafficking > post-Golgi trafficking > vesicle tethering > RAB-GTPase activities > E-class RAB GTPase (4); Vesicle trafficking > post-Golgi trafficking > vesicle tethering > RAB-GTPase activities > F-class RAB GTPase (4); Vesicle trafficking > post-Golgi trafficking > vesicle tethering > RAB-GTPase activities > G-class RAB GTPase (4); Vesicle trafficking > post-Golgi trafficking > vesicle tethering > RAB-GTPase activities > H-class RAB GTPase (3)

Vesicle trafficking > post-Golgi trafficking > vesicle tethering > RAB-GTPase activities > A-class RAB GTPase (17):
- LOC110431783 (ras-related protein Rab11C)
- LOC8054884 (ras-related protein RABA3)
- LOC8061947 (ras-related protein RIC2)
- LOC8062413 (ras-related protein RABA5c)
- LOC8063474 (ras-related protein RGP1)
- LOC8063525 (ras-related protein RABA5a)
- LOC8063601 (ras-related protein RABA1f)
- LOC8066597 (ras-related protein RABA2a)
- LOC8066662 (ras-related protein RGP2)
- LOC8067717 (ras-related protein RABA1f)
- LOC8080167 (ras-related protein Rab11C)
- LOC8080822 (ras-related protein RABA1f)
- LOC8081914 (ras-related protein Rab11D)
- LOC8082978 (ras-related protein RIC2)
- LOC8084597 (ras-related protein RABA2a)
- LOC8155288 (ras-related protein Rab11D)
- Sobic.K009600

Vesicle trafficking > post-Golgi trafficking > vesicle tethering > RAB-GTPase activities > B-class RAB GTPase (2):
LOC8058685 LOC8055424

Vesicle trafficking > post-Golgi trafficking > vesicle tethering > RAB-GTPase activities > C-class RAB GTPase (3):
LOC8070529, LOC8085485, LOC8076692

Vesicle trafficking > post-Golgi trafficking > vesicle tethering > RAB-GTPase activities > D-class RAB GTPase (4):
- LOC8065289 (ras-related protein RABD2c)
- LOC8073972 (GTP-binding protein YPTM2)
- LOC8075851 (GTP-binding protein YPTM1)
- LOC8078596 (ras-related protein RIC1)

Vesicle trafficking > post-Golgi trafficking > vesicle tethering > RAB-GTPase activities > E-class RAB GTPase (4):
- LOC110432910 (ras-related protein RABE1c-like)
- LOC8057047 (ras-related protein RABE1c)
- LOC8072553 (ras-related protein RABE1c)
- LOC8075087 (ras-related protein RABE1c)

Vesicle trafficking > post-Golgi trafficking > vesicle tethering > RAB-GTPase activities > F-class RAB GTPase (4):
- LOC8085466 (ras-related protein RABF1)
- LOC110437660 (ras-related protein RABF2a-like)
- LOC8065097 (ras-related protein RHN1)
- LOC8056748 (ras-related protein RABF2b)

Vesicle trafficking > post-Golgi trafficking > vesicle tethering > RAB-GTPase activities > G-class RAB GTPase (4):
- LOC8068987 (ras-related protein Rab7)
- LOC8069790 (ras-related protein Rab7)
- LOC8081363 (ras-related protein Rab7)
- LOC8082976 (ras-related protein Rab7)

Vesicle trafficking > post-Golgi trafficking > vesicle tethering > RAB-GTPase activities > H-class RAB GTPase (3):
LOC110435144 LOC8061565 LOC8080712
